MapMan bin: Protein translocation > mitochondrion > outer mitochondrion membrane TOM translocation system > component Tom40
Species: Utricularia gibba
Database: MapMan bin assignment (PLAZA 5.0)
Identifier: 23.2.1.6
Parent bin: Protein translocation > mitochondrion > outer mitochondrion membrane TOM translocation system

Genes assigned to this bin (2):
- unitig_22.g5199
- unitig_26.g10230
